Organism: Kutzneria kofuensis. Proteins placed by automatic annotation (unreviewed entries).

Member: UDP-N-acetylglucosamine diphosphorylase (EC 2.7.7.23); glucosamine-1-phosphate N-acetyltransferase (EC 2.3.1.157). Genes: glmU (BJ998_003001, A0A7W9KG58)
  N-acetyl-alpha-D-glucosamine 1-phosphate + UTP + H(+) = UDP-N-acetyl-alpha-D-glucosamine + diphosphate [RHEA:13509]
  alpha-D-glucosamine 1-phosphate + acetyl-CoA = N-acetyl-alpha-D-glucosamine 1-phosphate + CoA + H(+) [RHEA:13725]

Pathway: LPS lipid A biosynthesis (bacterial outer membrane biogenesis) in Kutzneria kofuensis.
